MapMan bin: Cell cycle organisation > mitosis and meiosis > meiotic recombination > meiotic crossover > class I interference-sensitive crossover pathway > MSH4-MSH5 Holliday junction stabilizing heterodimer > component MSH5
Species: Malus domestica
Database: MapMan bin assignment (PLAZA 5.0)
Identifier: 13.3.5.5.1.2.2
Parent bin: Cell cycle organisation > mitosis and meiosis > meiotic recombination > meiotic crossover > class I interference-sensitive crossover pathway > MSH4-MSH5 Holliday junction stabilizing heterodimer

Genes assigned to this bin (1):
- MD11G1214700
